One subsystem of AGORA2 Lactobacillus delbrueckii subsp delbrueckii DSM 20074, a genome-scale metabolic model of Lactobacillus delbrueckii subsp delbrueckii DSM 20074, version 2.01: 90 reactions and 4 genes.
Reactions are grouped by the subsystem they have in other AGORA2 strains.

reaction | equation | compartment | EC | gene rule | PMID
2-methylpropionyl-ACPmalonyl-[acyl-carrier-protein] C-acyltransferase (decarboxylating) | 2-methylpropionyl-ACP,isobutyryl-ACP + proton + Malonyl-[acyl-carrier protein] -> 4-methyl-3-oxo-pentanoyl-ACP + acyl carrier protein + Carbon dioxide | cytoplasm | 2.3.1.41 | Lactobacillus_delbrueckii_subsp_delbrueckii_DSM_20074.RAST.CDS.408 and Lactobacillus_delbrueckii_subsp_delbrueckii_DSM_20074.RAST.CDS.403 | -
4-methyl-3-oxo-pentanoyl-ACPNADP+ oxidoreductase | 4-methyl-3-oxo-pentanoyl-ACP + proton + Nicotinamide adenine dinucleotide phosphate - reduced <-> 4-methyl-3-hydroxy-pentanoyl-ACP + Nicotinamide adenine dinucleotide phosphate | cytoplasm | 1.1.1.100 | Lactobacillus_delbrueckii_subsp_delbrueckii_DSM_20074.RAST.CDS.407 | -
3-methylbutanoyl-ACPmalonyl-[acyl-carrier-protein] C-acyltransferase (decarboxylating) | 3-methylbutanoyl-ACP,isovaleryl-ACP + proton + Malonyl-[acyl-carrier protein] -> 5-methyl-3-oxo-hexanoyl-ACP + acyl carrier protein + Carbon dioxide | cytoplasm | 2.3.1.41 | Lactobacillus_delbrueckii_subsp_delbrueckii_DSM_20074.RAST.CDS.403 and Lactobacillus_delbrueckii_subsp_delbrueckii_DSM_20074.RAST.CDS.408 | -
5-methyl-3-oxo-hexanoyl-ACPNADP+ oxidoreductase | 5-methyl-3-oxo-hexanoyl-ACP + proton + Nicotinamide adenine dinucleotide phosphate - reduced <-> 5-methyl-3-hydroxy-hexanoyl-ACP + Nicotinamide adenine dinucleotide phosphate | cytoplasm | 1.1.1.100 | Lactobacillus_delbrueckii_subsp_delbrueckii_DSM_20074.RAST.CDS.407 | -
5-methyl-3-hydroxy-hexanoyl-ACP hydro-lyase | 5-methyl-3-hydroxy-hexanoyl-ACP -> 5-methyl-trans-hex-2-enoyl-ACP + Water | cytoplasm | 4.2.1.59 | - | -
5-methyl-trans-hex-2-enoyl-ACPNAD+ oxidoreductase (A-specific) | 5-methyl-trans-hex-2-enoyl-ACP + proton + Nicotinamide adenine dinucleotide - reduced -> 5-methyl-hexanoyl-ACP + Nicotinamide adenine dinucleotide | cytoplasm | 1.3.1.9 | Lactobacillus_delbrueckii_subsp_delbrueckii_DSM_20074.RAST.CDS.414 | -
5-methyl-hexanoyl-ACPmalonyl-[acyl-carrier-protein] C-acyltransferase (decarboxylating) | 5-methyl-hexanoyl-ACP + proton + Malonyl-[acyl-carrier protein] -> 7-methyl-3-oxo-octanoyl-ACP + acyl carrier protein + Carbon dioxide | cytoplasm | 2.3.1.41 | Lactobacillus_delbrueckii_subsp_delbrueckii_DSM_20074.RAST.CDS.408 and Lactobacillus_delbrueckii_subsp_delbrueckii_DSM_20074.RAST.CDS.403 | -
7-methyl-3-oxo-octanoyl-ACPNADP+ oxidoreductase | 7-methyl-3-oxo-octanoyl-ACP + proton + Nicotinamide adenine dinucleotide phosphate - reduced <-> 7-methyl-3-hydroxy-octanoyl-ACP + Nicotinamide adenine dinucleotide phosphate | cytoplasm | 1.1.1.100 | Lactobacillus_delbrueckii_subsp_delbrueckii_DSM_20074.RAST.CDS.407 | -
7-methyl-3-hydroxy-octanoyl-ACP hydro-lyase | 7-methyl-3-hydroxy-octanoyl-ACP -> 7-methyl-trans-oct-2-enoyl-ACP + Water | cytoplasm | 4.2.1.59 | - | -
7-methyl-trans-oct-2-enoyl-ACPNAD+ oxidoreductase (A-specific) | 7-methyl-trans-oct-2-enoyl-ACP + proton + Nicotinamide adenine dinucleotide - reduced -> 7-methyl-octanoyl-ACP + Nicotinamide adenine dinucleotide | cytoplasm | 1.3.1.9 | Lactobacillus_delbrueckii_subsp_delbrueckii_DSM_20074.RAST.CDS.414 | -
7-methyl-octanoyl-ACPmalonyl-[acyl-carrier-protein] C-acyltransferase (decarboxylating) | 7-methyl-octanoyl-ACP + proton + Malonyl-[acyl-carrier protein] -> 9-methyl-3-oxo-decanoyl-ACP + acyl carrier protein + Carbon dioxide | cytoplasm | 2.3.1.41 | Lactobacillus_delbrueckii_subsp_delbrueckii_DSM_20074.RAST.CDS.408 and Lactobacillus_delbrueckii_subsp_delbrueckii_DSM_20074.RAST.CDS.403 | -
9-methyl-3-oxo-decanoyl-ACPNADP+ oxidoreductase | 9-methyl-3-oxo-decanoyl-ACP + proton + Nicotinamide adenine dinucleotide phosphate - reduced <-> 9-methyl-3-hydroxy-decanoyl-ACP + Nicotinamide adenine dinucleotide phosphate | cytoplasm | 1.1.1.100 | Lactobacillus_delbrueckii_subsp_delbrueckii_DSM_20074.RAST.CDS.407 | -
9-methyl-3-hydroxy-decanoyl-ACP hydro-lyase | 9-methyl-3-hydroxy-decanoyl-ACP -> 9-methyl-trans-dec-2-enoyl-ACP + Water | cytoplasm | 4.2.1.59 | - | -
9-methyl-trans-dec-2-enoyl-ACPNAD+ oxidoreductase (A-specific) | 9-methyl-trans-dec-2-enoyl-ACP + proton + Nicotinamide adenine dinucleotide - reduced -> 9-methyl-decanoyl-ACP + Nicotinamide adenine dinucleotide | cytoplasm | 1.3.1.9 | Lactobacillus_delbrueckii_subsp_delbrueckii_DSM_20074.RAST.CDS.414 | -
9-methyl-decanoyl-ACPmalonyl-[acyl-carrier-protein] C-acyltransferase (decarboxylating) | 9-methyl-decanoyl-ACP + proton + Malonyl-[acyl-carrier protein] -> 11-methyl-3-oxo-dodecanoyl-ACP + acyl carrier protein + Carbon dioxide | cytoplasm | 2.3.1.41 | Lactobacillus_delbrueckii_subsp_delbrueckii_DSM_20074.RAST.CDS.408 and Lactobacillus_delbrueckii_subsp_delbrueckii_DSM_20074.RAST.CDS.403 | -
11-methyl-3-oxo-dodecanoyl-ACPNADP+ oxidoreductase | 11-methyl-3-oxo-dodecanoyl-ACP + proton + Nicotinamide adenine dinucleotide phosphate - reduced <-> 11-methyl-3-hydroxy-dodecanoyl-ACP + Nicotinamide adenine dinucleotide phosphate | cytoplasm | 1.1.1.100 | Lactobacillus_delbrueckii_subsp_delbrueckii_DSM_20074.RAST.CDS.407 | -
11-methyl-3-hydroxy-dodecanoyl-ACP hydro-lyase | 11-methyl-3-hydroxy-dodecanoyl-ACP -> 11-methyl-trans-dodec-2-enoyl-ACP + Water | cytoplasm | 4.2.1.59 | - | -
11-methyl-trans-dodec-2-enoyl-ACPNAD+ oxidoreductase (A-specific) | 11-methyl-trans-dodec-2-enoyl-ACP + proton + Nicotinamide adenine dinucleotide - reduced -> 11-methyl-dodecanoyl-ACP + Nicotinamide adenine dinucleotide | cytoplasm | 1.3.1.9 | Lactobacillus_delbrueckii_subsp_delbrueckii_DSM_20074.RAST.CDS.414 | -
11-methyl-dodecanoyl-ACPmalonyl-[acyl-carrier-protein] C-acyltransferase (decarboxylating) | 11-methyl-dodecanoyl-ACP + proton + Malonyl-[acyl-carrier protein] -> 13-methyl-3-oxo-tetra-decanoyl-ACP + acyl carrier protein + Carbon dioxide | cytoplasm | 2.3.1.41 | Lactobacillus_delbrueckii_subsp_delbrueckii_DSM_20074.RAST.CDS.408 and Lactobacillus_delbrueckii_subsp_delbrueckii_DSM_20074.RAST.CDS.403 | -
13-methyl-3-oxo-tetra-decanoyl-ACPNADP+ oxidoreductase | 13-methyl-3-oxo-tetra-decanoyl-ACP + proton + Nicotinamide adenine dinucleotide phosphate - reduced <-> 13-methyl-3-hydroxy-tetra-decanoyl-ACP + Nicotinamide adenine dinucleotide phosphate | cytoplasm | 1.1.1.100 | Lactobacillus_delbrueckii_subsp_delbrueckii_DSM_20074.RAST.CDS.407 | -
13-methyl-3-hydroxy-tetra-decanoyl-ACP hydro-lyase | 13-methyl-3-hydroxy-tetra-decanoyl-ACP -> 13-methyl-trans-tetra-dec-2-enoyl-ACP + Water | cytoplasm | 4.2.1.59 | - | -
13-methyl-trans-tetra-dec-2-enoyl-ACPNAD+ oxidoreductase (A-specific) | 13-methyl-trans-tetra-dec-2-enoyl-ACP + proton + Nicotinamide adenine dinucleotide - reduced -> 13-methyl-tetra-decanoyl-ACP + Nicotinamide adenine dinucleotide | cytoplasm | 1.3.1.9 | Lactobacillus_delbrueckii_subsp_delbrueckii_DSM_20074.RAST.CDS.414 | -
13-methyl-tetra-decanoyl-ACPmalonyl-[acyl-carrier-protein] C-acyltransferase (decarboxylating) | 13-methyl-tetra-decanoyl-ACP + proton + Malonyl-[acyl-carrier protein] -> 15-methyl-3-oxo-hexa-decanoyl-ACP + acyl carrier protein + Carbon dioxide | cytoplasm | 2.3.1.41 | Lactobacillus_delbrueckii_subsp_delbrueckii_DSM_20074.RAST.CDS.403 and Lactobacillus_delbrueckii_subsp_delbrueckii_DSM_20074.RAST.CDS.408 | -
15-methyl-3-oxo-hexa-decanoyl-ACPNADP+ oxidoreductase | 15-methyl-3-oxo-hexa-decanoyl-ACP + proton + Nicotinamide adenine dinucleotide phosphate - reduced <-> 15-methyl-3-hydroxy-hexa-decanoyl-ACP + Nicotinamide adenine dinucleotide phosphate | cytoplasm | 1.1.1.100 | Lactobacillus_delbrueckii_subsp_delbrueckii_DSM_20074.RAST.CDS.407 | -
15-methyl-3-hydroxy-hexa-decanoyl-ACP hydro-lyase | 15-methyl-3-hydroxy-hexa-decanoyl-ACP -> 15-methyl-trans-hexa-dec-2-enoyl-ACP + Water | cytoplasm | 4.2.1.59 | - | -
15-methyl-trans-hexa-dec-2-enoyl-ACPNAD+ oxidoreductase (A-specific) | 15-methyl-trans-hexa-dec-2-enoyl-ACP + proton + Nicotinamide adenine dinucleotide - reduced -> 15-methyl-hexa-decanoyl-ACP + Nicotinamide adenine dinucleotide | cytoplasm | 1.3.1.9 | Lactobacillus_delbrueckii_subsp_delbrueckii_DSM_20074.RAST.CDS.414 | -
4-methyl-3-oxo-hexanoyl-ACPmalonyl-[acyl-carrier-protein] C-acyltransferase (decarboxylating) | 2-methylbutanoyl-ACP,2-methylbutyryl-ACP + proton + Malonyl-[acyl-carrier protein] -> 4-methyl-3-oxo-hexanoyl-ACP + acyl carrier protein + Carbon dioxide | cytoplasm | 2.3.1.41 | Lactobacillus_delbrueckii_subsp_delbrueckii_DSM_20074.RAST.CDS.403 and Lactobacillus_delbrueckii_subsp_delbrueckii_DSM_20074.RAST.CDS.408 | -
4-methyl-3-oxo-hexanoyl-ACPNADP+ oxidoreductase | 4-methyl-3-oxo-hexanoyl-ACP + proton + Nicotinamide adenine dinucleotide phosphate - reduced <-> 4-methyl-3-hydroxy-hexanoyl-ACP + Nicotinamide adenine dinucleotide phosphate | cytoplasm | 1.1.1.100 | Lactobacillus_delbrueckii_subsp_delbrueckii_DSM_20074.RAST.CDS.407 | -
4-methyl-3-hydroxy-hexanoyl-ACP hydro-lyase | 4-methyl-3-hydroxy-hexanoyl-ACP -> 4-methyl-trans-hex-2-enoyl-ACP + Water | cytoplasm | 4.2.1.59 | - | -
4-methyl-trans-hex-2-enoyl-ACPNAD+ oxidoreductase (A-specific) | 4-methyl-trans-hex-2-enoyl-ACP + proton + Nicotinamide adenine dinucleotide - reduced -> 4-methyl-hexanoyl-ACP + Nicotinamide adenine dinucleotide | cytoplasm | 1.3.1.9 | Lactobacillus_delbrueckii_subsp_delbrueckii_DSM_20074.RAST.CDS.414 | -
4-methyl-hexanoyl-ACPmalonyl-[acyl-carrier-protein] C-acyltransferase (decarboxylating) | 4-methyl-hexanoyl-ACP + proton + Malonyl-[acyl-carrier protein] -> 6-methyl-3-oxo-octanoyl-ACP + acyl carrier protein + Carbon dioxide | cytoplasm | 2.3.1.41 | Lactobacillus_delbrueckii_subsp_delbrueckii_DSM_20074.RAST.CDS.403 and Lactobacillus_delbrueckii_subsp_delbrueckii_DSM_20074.RAST.CDS.408 | -
6-methyl-3-oxo-octanoyl-ACPNADP+ oxidoreductase | 6-methyl-3-oxo-octanoyl-ACP + proton + Nicotinamide adenine dinucleotide phosphate - reduced <-> 6-methyl-3-hydroxy-octanoyl-ACP + Nicotinamide adenine dinucleotide phosphate | cytoplasm | 1.1.1.100 | Lactobacillus_delbrueckii_subsp_delbrueckii_DSM_20074.RAST.CDS.407 | -
6-methyl-3-hydroxy-octanoyl-ACP hydro-lyase | 6-methyl-3-hydroxy-octanoyl-ACP -> 6-methyl-trans-oct-2-enoyl-ACP + Water | cytoplasm | 4.2.1.59 | - | -
6-methyl-trans-oct-2-enoyl-ACPNAD+ oxidoreductase (A-specific) | 6-methyl-trans-oct-2-enoyl-ACP + proton + Nicotinamide adenine dinucleotide - reduced -> 6-methyl-octanoyl-ACP + Nicotinamide adenine dinucleotide | cytoplasm | 1.3.1.9 | Lactobacillus_delbrueckii_subsp_delbrueckii_DSM_20074.RAST.CDS.414 | -
6-methyl-octanoyl-ACPmalonyl-[acyl-carrier-protein] C-acyltransferase (decarboxylating) | 6-methyl-octanoyl-ACP + proton + Malonyl-[acyl-carrier protein] -> 8-methyl-3-oxo-decanoyl-ACP + acyl carrier protein + Carbon dioxide | cytoplasm | 2.3.1.41 | Lactobacillus_delbrueckii_subsp_delbrueckii_DSM_20074.RAST.CDS.408 and Lactobacillus_delbrueckii_subsp_delbrueckii_DSM_20074.RAST.CDS.403 | -
8-methyl-3-oxo-decanoyl-ACPNADP+ oxidoreductase | 8-methyl-3-oxo-decanoyl-ACP + proton + Nicotinamide adenine dinucleotide phosphate - reduced <-> 8-methyl-3-hydroxy-decanoyl-ACP + Nicotinamide adenine dinucleotide phosphate | cytoplasm | 1.1.1.100 | Lactobacillus_delbrueckii_subsp_delbrueckii_DSM_20074.RAST.CDS.407 | -
8-methyl-3-hydroxy-decanoyl-ACP hydro-lyase | 8-methyl-3-hydroxy-decanoyl-ACP -> 8-methyl-trans-dec-2-enoyl-ACP + Water | cytoplasm | 4.2.1.59 | - | -
8-methyl-trans-dec-2-enoyl-ACPNAD+ oxidoreductase (A-specific) | 8-methyl-trans-dec-2-enoyl-ACP + proton + Nicotinamide adenine dinucleotide - reduced -> 8-methyl-decanoyl-ACP + Nicotinamide adenine dinucleotide | cytoplasm | 1.3.1.9 | Lactobacillus_delbrueckii_subsp_delbrueckii_DSM_20074.RAST.CDS.414 | -
8-methyl-decanoyl-ACPmalonyl-[acyl-carrier-protein] C-acyltransferase (decarboxylating) | 8-methyl-decanoyl-ACP + proton + Malonyl-[acyl-carrier protein] -> 10-methyl-3-oxo-dodecanoyl-ACP + acyl carrier protein + Carbon dioxide | cytoplasm | 2.3.1.41 | Lactobacillus_delbrueckii_subsp_delbrueckii_DSM_20074.RAST.CDS.403 and Lactobacillus_delbrueckii_subsp_delbrueckii_DSM_20074.RAST.CDS.408 | -
10-methyl-3-oxo-dodecanoyl-ACPNADP+ oxidoreductase | 10-methyl-3-oxo-dodecanoyl-ACP + proton + Nicotinamide adenine dinucleotide phosphate - reduced <-> 10-methyl-3-hydroxy-dodecanoyl-ACP + Nicotinamide adenine dinucleotide phosphate | cytoplasm | 1.1.1.100 | Lactobacillus_delbrueckii_subsp_delbrueckii_DSM_20074.RAST.CDS.407 | -
10-methyl-3-hydroxy-dodecanoyl-ACP hydro-lyase | 10-methyl-3-hydroxy-dodecanoyl-ACP -> 10-methyl-trans-dodec-2-enoyl-ACP + Water | cytoplasm | 4.2.1.59 | - | -
10-methyl-trans-dodec-2-enoyl-ACPNAD+ oxidoreductase (A-specific) | 10-methyl-trans-dodec-2-enoyl-ACP + proton + Nicotinamide adenine dinucleotide - reduced -> 10-methyl-dodecanoyl-ACP + Nicotinamide adenine dinucleotide | cytoplasm | 1.3.1.9 | Lactobacillus_delbrueckii_subsp_delbrueckii_DSM_20074.RAST.CDS.414 | -
10-methyl-dodecanoyl-ACPmalonyl-[acyl-carrier-protein] C-acyltransferase (decarboxylating) | 10-methyl-dodecanoyl-ACP + proton + Malonyl-[acyl-carrier protein] -> 12-methyl-3-oxo-tetra-decanoyl-ACP + acyl carrier protein + Carbon dioxide | cytoplasm | 2.3.1.41 | Lactobacillus_delbrueckii_subsp_delbrueckii_DSM_20074.RAST.CDS.408 and Lactobacillus_delbrueckii_subsp_delbrueckii_DSM_20074.RAST.CDS.403 | -
12-methyl-3-oxo-tetra-decanoyl-ACPNADP+ oxidoreductase | 12-methyl-3-oxo-tetra-decanoyl-ACP + proton + Nicotinamide adenine dinucleotide phosphate - reduced <-> 12-methyl-3-hydroxy-tetra-decanoyl-ACP + Nicotinamide adenine dinucleotide phosphate | cytoplasm | 1.1.1.100 | Lactobacillus_delbrueckii_subsp_delbrueckii_DSM_20074.RAST.CDS.407 | -
12-methyl-3-hydroxy-tetra-decanoyl-ACP hydro-lyase | 12-methyl-3-hydroxy-tetra-decanoyl-ACP -> 12-methyl-trans-tetra-dec-2-enoyl-ACP + Water | cytoplasm | 4.2.1.59 | - | -
12-methyl-trans-tetra-dec-2-enoyl-ACPNAD+ oxidoreductase (A-specific) | 12-methyl-trans-tetra-dec-2-enoyl-ACP + proton + Nicotinamide adenine dinucleotide - reduced -> 12-methyl-tetra-decanoyl-ACP + Nicotinamide adenine dinucleotide | cytoplasm | 1.3.1.9 | Lactobacillus_delbrueckii_subsp_delbrueckii_DSM_20074.RAST.CDS.414 | -
12-methyl-tetra-decanoyl-ACPmalonyl-[acyl-carrier-protein] C-acyltransferase (decarboxylating) | 12-methyl-tetra-decanoyl-ACP + proton + Malonyl-[acyl-carrier protein] -> 14-methyl-3-oxo-hexa-decanoyl-ACP + acyl carrier protein + Carbon dioxide | cytoplasm | 2.3.1.41 | Lactobacillus_delbrueckii_subsp_delbrueckii_DSM_20074.RAST.CDS.408 and Lactobacillus_delbrueckii_subsp_delbrueckii_DSM_20074.RAST.CDS.403 | -
14-methyl-3-oxo-hexa-decanoyl-ACPNADP+ oxidoreductase | 14-methyl-3-oxo-hexa-decanoyl-ACP + proton + Nicotinamide adenine dinucleotide phosphate - reduced <-> 14-methyl-3-hydroxy-hexa-decanoyl-ACP + Nicotinamide adenine dinucleotide phosphate | cytoplasm | 1.1.1.100 | Lactobacillus_delbrueckii_subsp_delbrueckii_DSM_20074.RAST.CDS.407 | -
14-methyl-3-hydroxy-hexa-decanoyl-ACP hydro-lyase | 14-methyl-3-hydroxy-hexa-decanoyl-ACP -> 14-methyl-trans-hexa-dec-2-enoyl-ACP + Water | cytoplasm | 4.2.1.59 | - | -
14-methyl-trans-hexa-dec-2-enoyl-ACPNAD+ oxidoreductase (A-specific) | 14-methyl-trans-hexa-dec-2-enoyl-ACP + proton + Nicotinamide adenine dinucleotide - reduced -> 14-methyl-hexa-decanoyl-ACP + Nicotinamide adenine dinucleotide | cytoplasm | 1.3.1.9 | Lactobacillus_delbrueckii_subsp_delbrueckii_DSM_20074.RAST.CDS.414 | -
enoyl-[acyl-carrier-protein] reductase (NADH) (n-C10:0) | proton + Nicotinamide adenine dinucleotide - reduced + trans-Dec-2-enoyl-[acyl-carrier protein] -> Decanoyl-ACP (n-C10:0ACP) + Nicotinamide adenine dinucleotide | cytoplasm | 1.3.1.9 | Lactobacillus_delbrueckii_subsp_delbrueckii_DSM_20074.RAST.CDS.414 | -
3-oxoacyl-[acyl-carrier-protein] synthase (n-C12:0) | Decanoyl-ACP (n-C10:0ACP) + proton + Malonyl-[acyl-carrier protein] -> 3-Oxododecanoyl-[acyl-carrier protein] + acyl carrier protein + Carbon dioxide | cytoplasm | 2.3.1.41 | Lactobacillus_delbrueckii_subsp_delbrueckii_DSM_20074.RAST.CDS.408 and Lactobacillus_delbrueckii_subsp_delbrueckii_DSM_20074.RAST.CDS.403 | -
3-oxoacyl-[acyl-carrier-protein] reductase (n-C12:0) | 3-Oxododecanoyl-[acyl-carrier protein] + proton + Nicotinamide adenine dinucleotide phosphate - reduced <-> (R)-3-Hydroxydodecanoyl-[acyl-carrier protein] + Nicotinamide adenine dinucleotide phosphate | cytoplasm | 1.1.1.100 | Lactobacillus_delbrueckii_subsp_delbrueckii_DSM_20074.RAST.CDS.407 | -
10-methyl-trans-undec-2-enoyl-ACPNAD+ oxidoreductase (A-specific) | 10-methyl-trans-undec-2-enoyl-ACP + proton + Nicotinamide adenine dinucleotide - reduced -> 10-methyl-undecanoyl-ACP + Nicotinamide adenine dinucleotide | cytoplasm | 1.3.1.9 | Lactobacillus_delbrueckii_subsp_delbrueckii_DSM_20074.RAST.CDS.414 | -
10-methyl-undecanoyl-ACPmalonyl-[acyl-carrier-protein] C-acyltransferase (decarboxylating) | 10-methyl-undecanoyl-ACP + proton + Malonyl-[acyl-carrier protein] -> 12-methyl-3-oxo-tridecanoyl-ACP + acyl carrier protein + Carbon dioxide | cytoplasm | 2.3.1.41 | Lactobacillus_delbrueckii_subsp_delbrueckii_DSM_20074.RAST.CDS.408 and Lactobacillus_delbrueckii_subsp_delbrueckii_DSM_20074.RAST.CDS.403 | -
12-methyl-3-oxo-tridecanoyl-ACPNADP+ oxidoreductase | 12-methyl-3-oxo-tridecanoyl-ACP + proton + Nicotinamide adenine dinucleotide phosphate - reduced <-> 12-methyl-3-hydroxy-tridecanoyl-ACP + Nicotinamide adenine dinucleotide phosphate | cytoplasm | 1.1.1.100 | Lactobacillus_delbrueckii_subsp_delbrueckii_DSM_20074.RAST.CDS.407 | -
enoyl-[acyl-carrier-protein] reductase (NADH) (n-C12:0) | proton + Nicotinamide adenine dinucleotide - reduced + trans-Dodec-2-enoyl-[acyl-carrier protein] -> Dodecanoyl-ACP (n-C12:0ACP) + Nicotinamide adenine dinucleotide | cytoplasm | 1.3.1.9 | Lactobacillus_delbrueckii_subsp_delbrueckii_DSM_20074.RAST.CDS.414 | -
3-oxoacyl-[acyl-carrier-protein] synthase (n-C14:0) | Dodecanoyl-ACP (n-C12:0ACP) + proton + Malonyl-[acyl-carrier protein] -> 3-Oxotetradecanoyl-[acyl-carrier protein] + acyl carrier protein + Carbon dioxide | cytoplasm | 2.3.1.41 | Lactobacillus_delbrueckii_subsp_delbrueckii_DSM_20074.RAST.CDS.408 and Lactobacillus_delbrueckii_subsp_delbrueckii_DSM_20074.RAST.CDS.403 | -
3-oxoacyl-[acyl-carrier-protein] reductase (n-C14:0) | 3-Oxotetradecanoyl-[acyl-carrier protein] + proton + Nicotinamide adenine dinucleotide phosphate - reduced <-> (R)-3-Hydroxytetradecanoyl-[acyl-carrier protein] + Nicotinamide adenine dinucleotide phosphate | cytoplasm | 1.1.1.100 | Lactobacillus_delbrueckii_subsp_delbrueckii_DSM_20074.RAST.CDS.407 | -
12-methyl-trans-tridec-2-enoyl-ACPNAD+ oxidoreductase (A-specific) | 12-methyl-trans-tridec-2-enoyl-ACP + proton + Nicotinamide adenine dinucleotide - reduced -> 12-methyl-tridecanoyl-ACP + Nicotinamide adenine dinucleotide | cytoplasm | 1.3.1.9 | Lactobacillus_delbrueckii_subsp_delbrueckii_DSM_20074.RAST.CDS.414 | -
12-methyl-tridecanoyl-ACPmalonyl-[acyl-carrier-protein] C-acyltransferase (decarboxylating) | 12-methyl-tridecanoyl-ACP + proton + Malonyl-[acyl-carrier protein] -> 14-methyl-3-oxo-pentadecanoyl-ACP + acyl carrier protein + Carbon dioxide | cytoplasm | 2.3.1.41 | Lactobacillus_delbrueckii_subsp_delbrueckii_DSM_20074.RAST.CDS.408 and Lactobacillus_delbrueckii_subsp_delbrueckii_DSM_20074.RAST.CDS.403 | -
14-methyl-3-oxo-pentadecanoyl-ACPNADP+ oxidoreductase | 14-methyl-3-oxo-pentadecanoyl-ACP + proton + Nicotinamide adenine dinucleotide phosphate - reduced <-> 14-methyl-3-hydroxy-pentadecanoyl-ACP + Nicotinamide adenine dinucleotide phosphate | cytoplasm | 1.1.1.100 | Lactobacillus_delbrueckii_subsp_delbrueckii_DSM_20074.RAST.CDS.407 | -
enoyl-[acyl-carrier-protein] reductase (NADH) (n-C14:0) | proton + Nicotinamide adenine dinucleotide - reduced + trans-Tetradec-2-enoyl-[acyl-carrier protein] -> Myristoyl-ACP (n-C14:0ACP) + Nicotinamide adenine dinucleotide | cytoplasm | 1.3.1.9 | Lactobacillus_delbrueckii_subsp_delbrueckii_DSM_20074.RAST.CDS.414 | -
3-oxoacyl-[acyl-carrier-protein] synthase (n-C16:0) | proton + Malonyl-[acyl-carrier protein] + Myristoyl-ACP (n-C14:0ACP) -> 3-Oxohexadecanoyl-[acyl-carrier protein] + acyl carrier protein + Carbon dioxide | cytoplasm | 2.3.1.41 | Lactobacillus_delbrueckii_subsp_delbrueckii_DSM_20074.RAST.CDS.408 and Lactobacillus_delbrueckii_subsp_delbrueckii_DSM_20074.RAST.CDS.403 | -
3-oxoacyl-[acyl-carrier-protein] reductase (n-C16:0) | 3-Oxohexadecanoyl-[acyl-carrier protein] + proton + Nicotinamide adenine dinucleotide phosphate - reduced <-> R-3-hydroxypalmitoyl-[acyl-carrier protein] + Nicotinamide adenine dinucleotide phosphate | cytoplasm | 1.1.1.100 | Lactobacillus_delbrueckii_subsp_delbrueckii_DSM_20074.RAST.CDS.407 | -
14-methyl-trans-pentadec-2-enoyl-ACPNAD+ oxidoreductase (A-specific) | 14-methyl-trans-pentadec-2-enoyl-ACP + proton + Nicotinamide adenine dinucleotide - reduced -> 14-methyl-pentadecanoyl-ACP + Nicotinamide adenine dinucleotide | cytoplasm | 1.3.1.9 | Lactobacillus_delbrueckii_subsp_delbrueckii_DSM_20074.RAST.CDS.414 | -
enoyl-[acyl-carrier-protein] reductase (NADH) (n-C16:0) | proton + Nicotinamide adenine dinucleotide - reduced + trans-Hexadec-2-enoyl-[acyl-carrier protein] -> Nicotinamide adenine dinucleotide + Palmitoyl-ACP (n-C16:0ACP) | cytoplasm | 1.3.1.9 | Lactobacillus_delbrueckii_subsp_delbrueckii_DSM_20074.RAST.CDS.414 | -
3-oxoacyl-[acyl-carrier-protein] synthase (n-C18:0) | proton + Malonyl-[acyl-carrier protein] + Palmitoyl-ACP (n-C16:0ACP) -> 3-Oxooctadecanoyl-[acyl-carrier protein] + acyl carrier protein + Carbon dioxide | cytoplasm | 2.3.1.41 | Lactobacillus_delbrueckii_subsp_delbrueckii_DSM_20074.RAST.CDS.408 and Lactobacillus_delbrueckii_subsp_delbrueckii_DSM_20074.RAST.CDS.403 | -
3-oxoacyl-[acyl-carrier-protein] reductase (n-C18:0) | 3-Oxooctadecanoyl-[acyl-carrier protein] + proton + Nicotinamide adenine dinucleotide phosphate - reduced <-> (R)-3-Hydroxyoctadecanoyl-[acyl-carrier protein] + Nicotinamide adenine dinucleotide phosphate | cytoplasm | 1.1.1.100 | Lactobacillus_delbrueckii_subsp_delbrueckii_DSM_20074.RAST.CDS.407 | -
enoyl-[acyl-carrier-protein] reductase (NADH) (n-C18:0) | proton + Nicotinamide adenine dinucleotide - reduced + trans-octadec-2-enoyl-[acyl-carrier protein] -> Nicotinamide adenine dinucleotide + Octadecanoyl-ACP (n-C18:0ACP) | cytoplasm | 1.3.1.9 | Lactobacillus_delbrueckii_subsp_delbrueckii_DSM_20074.RAST.CDS.414 | -
enoyl-[acyl-carrier-protein] reductase (NADH) (n-C4:0) | But-2-enoyl-[acyl-carrier protein] + proton + Nicotinamide adenine dinucleotide - reduced -> Butyryl-ACP (n-C4:0ACP) + Nicotinamide adenine dinucleotide | cytoplasm | 1.3.1.9 | Lactobacillus_delbrueckii_subsp_delbrueckii_DSM_20074.RAST.CDS.414 | -
3-oxoacyl-[acyl-carrier-protein] synthase (n-C6:0) | Butyryl-ACP (n-C4:0ACP) + proton + Malonyl-[acyl-carrier protein] -> 3-Oxohexanoyl-[acyl-carrier protein] + acyl carrier protein + Carbon dioxide | cytoplasm | 2.3.1.41 | Lactobacillus_delbrueckii_subsp_delbrueckii_DSM_20074.RAST.CDS.403 and Lactobacillus_delbrueckii_subsp_delbrueckii_DSM_20074.RAST.CDS.408 | -
3-oxoacyl-[acyl-carrier-protein] reductase (n-C6:0) | 3-Oxohexanoyl-[acyl-carrier protein] + proton + Nicotinamide adenine dinucleotide phosphate - reduced <-> (R)-3-Hydroxyhexanoyl-[acyl-carrier protein] + Nicotinamide adenine dinucleotide phosphate | cytoplasm | 1.1.1.100 | Lactobacillus_delbrueckii_subsp_delbrueckii_DSM_20074.RAST.CDS.407 | -
4-methyl-trans-pent-2-enoyl-ACPNAD+ oxidoreductase (A-specific) | 4-methyl-trans-pent-2-enoyl-ACP + proton + Nicotinamide adenine dinucleotide - reduced -> 4-methyl-pentanoyl-ACP + Nicotinamide adenine dinucleotide | cytoplasm | 1.3.1.9 | Lactobacillus_delbrueckii_subsp_delbrueckii_DSM_20074.RAST.CDS.414 | -
4-methyl-pentanoyl-ACPmalonyl-[acyl-carrier-protein] C-acyltransferase (decarboxylating) | 4-methyl-pentanoyl-ACP + proton + Malonyl-[acyl-carrier protein] -> 6-methyl-3-oxo-heptanoyl-ACP + acyl carrier protein + Carbon dioxide | cytoplasm | 2.3.1.41 | Lactobacillus_delbrueckii_subsp_delbrueckii_DSM_20074.RAST.CDS.403 and Lactobacillus_delbrueckii_subsp_delbrueckii_DSM_20074.RAST.CDS.408 | -
6-methyl-3-oxo-heptanoyl-ACPNADP+ oxidoreductase | 6-methyl-3-oxo-heptanoyl-ACP + proton + Nicotinamide adenine dinucleotide phosphate - reduced <-> 6-methyl-3-hydroxy-heptanoyl-ACP + Nicotinamide adenine dinucleotide phosphate | cytoplasm | 1.1.1.100 | Lactobacillus_delbrueckii_subsp_delbrueckii_DSM_20074.RAST.CDS.407 | -
enoyl-[acyl-carrier-protein] reductase (NADH) (n-C6:0) | proton + Nicotinamide adenine dinucleotide - reduced + trans-Hex-2-enoyl-[acyl-carrier protein] -> Hexanoyl-ACP (n-C6:0ACP) + Nicotinamide adenine dinucleotide | cytoplasm | 1.3.1.9 | Lactobacillus_delbrueckii_subsp_delbrueckii_DSM_20074.RAST.CDS.414 | -
3-oxoacyl-[acyl-carrier-protein] synthase (n-C8:0) | proton + Hexanoyl-ACP (n-C6:0ACP) + Malonyl-[acyl-carrier protein] -> 3-Oxooctanoyl-[acyl-carrier protein] + acyl carrier protein + Carbon dioxide | cytoplasm | 2.3.1.41 | Lactobacillus_delbrueckii_subsp_delbrueckii_DSM_20074.RAST.CDS.408 and Lactobacillus_delbrueckii_subsp_delbrueckii_DSM_20074.RAST.CDS.403 | -
3-oxoacyl-[acyl-carrier-protein] reductase (n-C8:0) | 3-Oxooctanoyl-[acyl-carrier protein] + proton + Nicotinamide adenine dinucleotide phosphate - reduced <-> (R)-3-Hydroxyoctanoyl-[acyl-carrier protein] + Nicotinamide adenine dinucleotide phosphate | cytoplasm | 1.1.1.100 | Lactobacillus_delbrueckii_subsp_delbrueckii_DSM_20074.RAST.CDS.407 | -
6-methyl-trans-hept-2-enoyl-ACPNAD+ oxidoreductase (A-specific) | 6-methyl-trans-hept-2-enoyl-ACP + proton + Nicotinamide adenine dinucleotide - reduced -> 6-methyl-heptanoyl-ACP + Nicotinamide adenine dinucleotide | cytoplasm | 1.3.1.9 | Lactobacillus_delbrueckii_subsp_delbrueckii_DSM_20074.RAST.CDS.414 | -
6-methyl-heptanoyl-ACPmalonyl-[acyl-carrier-protein] C-acyltransferase (decarboxylating) | 6-methyl-heptanoyl-ACP + proton + Malonyl-[acyl-carrier protein] -> 8-methyl-3-oxo-nonanoyl-ACP + acyl carrier protein + Carbon dioxide | cytoplasm | 2.3.1.41 | Lactobacillus_delbrueckii_subsp_delbrueckii_DSM_20074.RAST.CDS.408 and Lactobacillus_delbrueckii_subsp_delbrueckii_DSM_20074.RAST.CDS.403 | -
8-methyl-3-oxo-nonanoyl-ACPNADP+ oxidoreductase | 8-methyl-3-oxo-nonanoyl-ACP + proton + Nicotinamide adenine dinucleotide phosphate - reduced <-> 8-methyl-3-hydroxy-nonanoyl-ACP + Nicotinamide adenine dinucleotide phosphate | cytoplasm | 1.1.1.100 | Lactobacillus_delbrueckii_subsp_delbrueckii_DSM_20074.RAST.CDS.407 | -
enoyl-[acyl-carrier-protein] reductase (NADH) (n-C8:0) | proton + Nicotinamide adenine dinucleotide - reduced + trans-Oct-2-enoyl-[acyl-carrier protein] -> Nicotinamide adenine dinucleotide + Octanoyl-ACP (n-C8:0ACP) | cytoplasm | 1.3.1.9 | Lactobacillus_delbrueckii_subsp_delbrueckii_DSM_20074.RAST.CDS.414 | -
3-oxoacyl-[acyl-carrier-protein] synthase (n-C10:0) | proton + Malonyl-[acyl-carrier protein] + Octanoyl-ACP (n-C8:0ACP) -> 3-Oxodecanoyl-[acyl-carrier protein] + acyl carrier protein + Carbon dioxide | cytoplasm | 2.3.1.41 | Lactobacillus_delbrueckii_subsp_delbrueckii_DSM_20074.RAST.CDS.408 and Lactobacillus_delbrueckii_subsp_delbrueckii_DSM_20074.RAST.CDS.403 | -
3-oxoacyl-[acyl-carrier-protein] reductase (n-C10:0) | 3-Oxodecanoyl-[acyl-carrier protein] + proton + Nicotinamide adenine dinucleotide phosphate - reduced <-> (R)-3-Hydroxydecanoyl-[acyl-carrier protein] + Nicotinamide adenine dinucleotide phosphate | cytoplasm | 1.1.1.100 | Lactobacillus_delbrueckii_subsp_delbrueckii_DSM_20074.RAST.CDS.407 | -
8-methyl-trans-non-2-enoyl-ACPNAD+ oxidoreductase (A-specific) | 8-methyl-trans-non-2-enoyl-ACP + proton + Nicotinamide adenine dinucleotide - reduced -> 8-methyl-nonanoyl-ACP + Nicotinamide adenine dinucleotide | cytoplasm | 1.3.1.9 | Lactobacillus_delbrueckii_subsp_delbrueckii_DSM_20074.RAST.CDS.414 | -
8-methyl-nonanoyl-ACPmalonyl-[acyl-carrier-protein] C-acyltransferase (decarboxylating) | 8-methyl-nonanoyl-ACP + proton + Malonyl-[acyl-carrier protein] -> 10-methyl-3-oxo-undecanoyl-ACP + acyl carrier protein + Carbon dioxide | cytoplasm | 2.3.1.41 | Lactobacillus_delbrueckii_subsp_delbrueckii_DSM_20074.RAST.CDS.408 and Lactobacillus_delbrueckii_subsp_delbrueckii_DSM_20074.RAST.CDS.403 | -
10-methyl-3-oxo-undecanoyl-ACPNADP+ oxidoreductase | 10-methyl-3-oxo-undecanoyl-ACP + proton + Nicotinamide adenine dinucleotide phosphate - reduced <-> 10-methyl-3-hydroxy-undecanoyl-ACP + Nicotinamide adenine dinucleotide phosphate | cytoplasm | 1.1.1.100 | Lactobacillus_delbrueckii_subsp_delbrueckii_DSM_20074.RAST.CDS.407 | -
beta-ketoacyl-ACP synthase | Acetyl-ACP + proton + Malonyl-[acyl-carrier protein] -> acyl carrier protein + Acetoacetyl-ACP + Carbon dioxide | cytoplasm | 2.3.1.41 | Lactobacillus_delbrueckii_subsp_delbrueckii_DSM_20074.RAST.CDS.408 and Lactobacillus_delbrueckii_subsp_delbrueckii_DSM_20074.RAST.CDS.403 | -
3-oxoacyl-[acyl-carrier-protein] reductase (n-C4:0) | Acetoacetyl-ACP + proton + Nicotinamide adenine dinucleotide phosphate - reduced <-> (3R)-3-Hydroxyacyl-[acyl-carrier protein] + Nicotinamide adenine dinucleotide phosphate | cytoplasm | 1.1.1.100 | Lactobacillus_delbrueckii_subsp_delbrueckii_DSM_20074.RAST.CDS.407 | -

Subsystem: Fatty acid synthesis